A KEGG organism pathway
Organism: Cervus canadensis (wapiti) (Eukaryotes > Animals > Mammals > Artiodactyla)
Projected from a reference pathway through KEGG orthologs, so not all of it need apply to this organism.

[Reaction sequence 1]
1. Acyl-CoA + Acetyl-CoA => 3-Oxoacyl-CoA. Acyl-CoA + Acetyl-CoA <=> CoA + 3-Oxoacyl-CoA (R00391, EC 2.3.1.16). Catalysed by acetyl-CoA acyltransferase 2: ACAA2 (122425461); acetyl-CoA acyltransferase: HADHB (122441977).
2. 3-Oxoacyl-CoA <=> (3S)-3-Hydroxyacyl-CoA. (3S)-3-Hydroxyacyl-CoA + NAD+ <=> 3-Oxoacyl-CoA + NADH + H+ (R01778, EC 1.1.1.211, 1.1.1.35). Catalysed by 3-hydroxyacyl-CoA dehydrogenase: HADH (122422156); enoyl-CoA hydratase / long-chain 3-hydroxyacyl-CoA dehydrogenase: HADHA (122441976).
3. (3S)-3-Hydroxyacyl-CoA <=> trans-2,3-Dehydroacyl-CoA. (3S)-3-Hydroxyacyl-CoA <=> trans-2,3-Dehydroacyl-CoA + H2O (R02685, EC 4.2.1.17). Catalysed by enoyl-CoA hydratase: ECHS1 (122446154); enoyl-CoA hydratase / long-chain 3-hydroxyacyl-CoA dehydrogenase: HADHA.
4. trans-2,3-Dehydroacyl-CoA => Acyl-CoA. Acyl-CoA + NADP+ <=> trans-2,3-Dehydroacyl-CoA + NADPH + H+ (R07162, EC 1.3.1.38). Catalysed by mitochondrial enoyl-[acyl-carrier protein] reductase / trans-2-enoyl-CoA reductase: MECR (122426078).
5. From the substrate of step 1: Butanoyl-CoA + Acetyl-CoA => 3-Oxohexanoyl-CoA. Acetyl-CoA + Butanoyl-CoA <=> CoA + 3-Oxohexanoyl-CoA (R01177, EC 2.3.1.16). Catalysed by acetyl-CoA acyltransferase 2: ACAA2; acetyl-CoA acyltransferase: HADHB.
6. 3-Oxohexanoyl-CoA <=> (S)-Hydroxyhexanoyl-CoA. (S)-Hydroxyhexanoyl-CoA + NAD+ <=> 3-Oxohexanoyl-CoA + NADH + H+ (R04748, EC 1.1.1.211, 1.1.1.35). Catalysed by 3-hydroxyacyl-CoA dehydrogenase: HADH; enoyl-CoA hydratase / long-chain 3-hydroxyacyl-CoA dehydrogenase: HADHA.
7. (S)-Hydroxyhexanoyl-CoA <=> trans-Hex-2-enoyl-CoA. (S)-Hydroxyhexanoyl-CoA <=> trans-Hex-2-enoyl-CoA + H2O (R04749, EC 4.2.1.17). Catalysed by enoyl-CoA hydratase: ECHS1; enoyl-CoA hydratase / long-chain 3-hydroxyacyl-CoA dehydrogenase: HADHA.
8. trans-Hex-2-enoyl-CoA => Hexanoyl-CoA. trans-Hex-2-enoyl-CoA + NADPH + H+ <=> Hexanoyl-CoA + NADP+ (R06985, EC 1.3.1.38). Catalysed by mitochondrial enoyl-[acyl-carrier protein] reductase / trans-2-enoyl-CoA reductase: MECR.
9. Hexanoyl-CoA + Acetyl-CoA => 3-Oxooctanoyl-CoA. Hexanoyl-CoA + Acetyl-CoA <=> CoA + 3-Oxooctanoyl-CoA (R04747, EC 2.3.1.16). Catalysed by acetyl-CoA acyltransferase 2: ACAA2; acetyl-CoA acyltransferase: HADHB.
10. 3-Oxooctanoyl-CoA <=> (S)-3-Hydroxyoctanoyl-CoA. (S)-3-Hydroxyoctanoyl-CoA + NAD+ <=> 3-Oxooctanoyl-CoA + NADH + H+ (R04745, EC 1.1.1.211, 1.1.1.35). Catalysed by 3-hydroxyacyl-CoA dehydrogenase: HADH; enoyl-CoA hydratase / long-chain 3-hydroxyacyl-CoA dehydrogenase: HADHA.
11. (S)-3-Hydroxyoctanoyl-CoA <=> trans-Oct-2-enoyl-CoA. (S)-3-Hydroxyoctanoyl-CoA <=> trans-Oct-2-enoyl-CoA + H2O (R04746, EC 4.2.1.17). Catalysed by enoyl-CoA hydratase: ECHS1; enoyl-CoA hydratase / long-chain 3-hydroxyacyl-CoA dehydrogenase: HADHA.
12. trans-Oct-2-enoyl-CoA => Octanoyl-CoA. Octanoyl-CoA + NADP+ <=> trans-Oct-2-enoyl-CoA + NADPH + H+ (R03776, EC 1.3.1.38). Catalysed by mitochondrial enoyl-[acyl-carrier protein] reductase / trans-2-enoyl-CoA reductase: MECR.
13. Octanoyl-CoA + Acetyl-CoA => 3-Oxodecanoyl-CoA. Octanoyl-CoA + Acetyl-CoA <=> CoA + 3-Oxodecanoyl-CoA (R03778, EC 2.3.1.16). Catalysed by acetyl-CoA acyltransferase 2: ACAA2; acetyl-CoA acyltransferase: HADHB.
14. 3-Oxodecanoyl-CoA <=> (S)-Hydroxydecanoyl-CoA. (S)-Hydroxydecanoyl-CoA + NAD+ <=> 3-Oxodecanoyl-CoA + NADH + H+ (R04743, EC 1.1.1.211, 1.1.1.35). Catalysed by 3-hydroxyacyl-CoA dehydrogenase: HADH; enoyl-CoA hydratase / long-chain 3-hydroxyacyl-CoA dehydrogenase: HADHA.
15. (S)-Hydroxydecanoyl-CoA <=> trans-Dec-2-enoyl-CoA. (S)-Hydroxydecanoyl-CoA <=> trans-Dec-2-enoyl-CoA + H2O (R04744, EC 4.2.1.17). Catalysed by enoyl-CoA hydratase: ECHS1; enoyl-CoA hydratase / long-chain 3-hydroxyacyl-CoA dehydrogenase: HADHA.
16. trans-Dec-2-enoyl-CoA => Decanoyl-CoA. Decanoyl-CoA + NADP+ <=> trans-Dec-2-enoyl-CoA + NADPH + H+ (R04753, EC 1.3.1.38). Catalysed by mitochondrial enoyl-[acyl-carrier protein] reductase / trans-2-enoyl-CoA reductase: MECR.
17. Decanoyl-CoA + Acetyl-CoA => 3-Oxododecanoyl-CoA. Decanoyl-CoA + Acetyl-CoA <=> CoA + 3-Oxododecanoyl-CoA (R04742, EC 2.3.1.16). Catalysed by acetyl-CoA acyltransferase 2: ACAA2; acetyl-CoA acyltransferase: HADHB.
18. 3-Oxododecanoyl-CoA <=> (S)-3-Hydroxydodecanoyl-CoA. (S)-3-Hydroxydodecanoyl-CoA + NAD+ <=> 3-Oxododecanoyl-CoA + NADH + H+ (R04741, EC 1.1.1.211, 1.1.1.35). Catalysed by 3-hydroxyacyl-CoA dehydrogenase: HADH; enoyl-CoA hydratase / long-chain 3-hydroxyacyl-CoA dehydrogenase: HADHA.
19. (S)-3-Hydroxydodecanoyl-CoA <=> 2-trans-Dodecenoyl-CoA. (S)-3-Hydroxydodecanoyl-CoA <=> 2-trans-Dodecenoyl-CoA + H2O (R04170, EC 4.2.1.17). Catalysed by enoyl-CoA hydratase: ECHS1; enoyl-CoA hydratase / long-chain 3-hydroxyacyl-CoA dehydrogenase: HADHA.
20. 2-trans-Dodecenoyl-CoA => Lauroyl-CoA. Lauroyl-CoA + NADP+ <=> 2-trans-Dodecenoyl-CoA + NADPH + H+ (R03856, EC 1.3.1.38). Catalysed by mitochondrial enoyl-[acyl-carrier protein] reductase / trans-2-enoyl-CoA reductase: MECR.
21. Lauroyl-CoA + Acetyl-CoA => 3-Oxotetradecanoyl-CoA. Lauroyl-CoA + Acetyl-CoA <=> CoA + 3-Oxotetradecanoyl-CoA (R03858, EC 2.3.1.16). Catalysed by acetyl-CoA acyltransferase 2: ACAA2; acetyl-CoA acyltransferase: HADHB.
22. 3-Oxotetradecanoyl-CoA <=> (S)-3-Hydroxytetradecanoyl-CoA. (S)-3-Hydroxytetradecanoyl-CoA + NAD+ <=> 3-Oxotetradecanoyl-CoA + NADH (R04739, EC 1.1.1.211, 1.1.1.35). Catalysed by 3-hydroxyacyl-CoA dehydrogenase: HADH; enoyl-CoA hydratase / long-chain 3-hydroxyacyl-CoA dehydrogenase: HADHA.
23. (S)-3-Hydroxytetradecanoyl-CoA <=> trans-Tetradec-2-enoyl-CoA. (S)-3-Hydroxytetradecanoyl-CoA <=> trans-Tetradec-2-enoyl-CoA + H2O (R04740, EC 4.2.1.17). Catalysed by enoyl-CoA hydratase: ECHS1; enoyl-CoA hydratase / long-chain 3-hydroxyacyl-CoA dehydrogenase: HADHA.
24. trans-Tetradec-2-enoyl-CoA => Tetradecanoyl-CoA. Tetradecanoyl-CoA + NADP+ <=> trans-Tetradec-2-enoyl-CoA + NADPH + H+ (R03989, EC 1.3.1.38). Catalysed by mitochondrial enoyl-[acyl-carrier protein] reductase / trans-2-enoyl-CoA reductase: MECR.
25. Tetradecanoyl-CoA + Acetyl-CoA => 3-Oxopalmitoyl-CoA. Tetradecanoyl-CoA + Acetyl-CoA <=> CoA + 3-Oxopalmitoyl-CoA (R03991, EC 2.3.1.16). Catalysed by acetyl-CoA acyltransferase 2: ACAA2; acetyl-CoA acyltransferase: HADHB.
26. 3-Oxopalmitoyl-CoA <=> (S)-3-Hydroxyhexadecanoyl-CoA. (S)-3-Hydroxyhexadecanoyl-CoA + NAD+ <=> 3-Oxopalmitoyl-CoA + NADH + H+ (R04737, EC 1.1.1.211, 1.1.1.35). Catalysed by 3-hydroxyacyl-CoA dehydrogenase: HADH; enoyl-CoA hydratase / long-chain 3-hydroxyacyl-CoA dehydrogenase: HADHA.
27. (S)-3-Hydroxyhexadecanoyl-CoA <=> trans-Hexadec-2-enoyl-CoA. (S)-3-Hydroxyhexadecanoyl-CoA <=> trans-Hexadec-2-enoyl-CoA + H2O (R04738, EC 4.2.1.17). Catalysed by enoyl-CoA hydratase: ECHS1; enoyl-CoA hydratase / long-chain 3-hydroxyacyl-CoA dehydrogenase: HADHA.
28. trans-Hexadec-2-enoyl-CoA => Palmitoyl-CoA. Palmitoyl-CoA + NADP+ <=> trans-Hexadec-2-enoyl-CoA + NADPH + H+ (R01278, EC 1.3.1.38). Catalysed by mitochondrial enoyl-[acyl-carrier protein] reductase / trans-2-enoyl-CoA reductase: MECR.

[Further reactions]
  Palmitoyl-CoA => Hexadecanoic acid. Palmitoyl-CoA + H2O <=> CoA + Hexadecanoic acid (R01274, EC 3.1.2.2, 3.1.2.22). Catalysed by acyl-coenzyme A thioesterase 1/2/4: 122443831, 122443835, 122443832, 122443833, 122443834; palmitoyl-protein thioesterase: PPT1 (122437167), PPT2 (122429907); acyl-coenzyme A thioesterase 7: ACOT7 (122452080).
  Malonyl-CoA + Very-long-chain acyl-CoA => Very-long-chain 3-oxoacyl-CoA. Very-long-chain acyl-CoA + Malonyl-CoA <=> Very-long-chain 3-oxoacyl-CoA + CO2 + CoA (R10825, EC 2.3.1.199). Catalysed by elongation of very long chain fatty acids protein 6: ELOVL6 (122422063); elongation of very long chain fatty acids protein 2: ELOVL2 (122429919); elongation of very long chain fatty acids protein 5: ELOVL5 (122429168); elongation of very long chain fatty acids protein 1: ELOVL1 (122437100); elongation of very long chain fatty acids protein 3: ELOVL3 (122445982); elongation of very long chain fatty acids protein 4: ELOVL4 (122422860); elongation of very long chain fatty acids protein 7: ELOVL7 (122454498).
  Very-long-chain 3-oxoacyl-CoA => Very-long-chain (3R)-3-hydroxyacyl-CoA. Very-long-chain (3R)-3-hydroxyacyl-CoA + NADP+ <=> Very-long-chain 3-oxoacyl-CoA + NADPH + H+ (R10826, EC 1.1.1.330). Catalysed by 17beta-estradiol 17-dehydrogenase / very-long-chain 3-oxoacyl-CoA reductase: 122421629, HSD17B12 (122450094).
  Very-long-chain (3R)-3-hydroxyacyl-CoA => Very-long-chain trans-2,3-dehydroacyl-CoA. Very-long-chain (3R)-3-hydroxyacyl-CoA <=> Very-long-chain trans-2,3-dehydroacyl-CoA + H2O (R10827, EC 4.2.1.134). Catalysed by very-long-chain (3R)-3-hydroxyacyl-CoA dehydratase: HACD1 (122448495), HACD3 (122443049), HACD4 (122453233), HACD2 (122444645).
  Very-long-chain trans-2,3-dehydroacyl-CoA => Long-chain acyl-CoA. Very-long-chain acyl-CoA + NADP+ <=> Very-long-chain trans-2,3-dehydroacyl-CoA + NADPH + H+ (R10828, EC 1.3.1.93). Catalysed by very-long-chain enoyl-CoA reductase: TECR (122440561).
  Long-chain acyl-CoA => Long-chain fatty acid. Long-chain acyl-CoA + H2O <=> Long-chain fatty acid + CoA (R09450, EC 3.1.2.2). Catalysed by acyl-coenzyme A thioesterase 1/2/4: 122443831, 122443835, 122443832, 122443833, 122443834; acyl-coenzyme A thioesterase THEM4: THEM4 (122434847); acyl-coenzyme A thioesterase 7: ACOT7; acyl-coenzyme A thioesterase THEM5: THEM5 (122427282).

The pathway described above: Fatty acid elongation - Cervus canadensis (wapiti)
KEGG pathway ccad00062
Class: Metabolism > Lipid metabolism

[Modules complete in this genome]
  Fatty acid elongation in endoplasmic reticulum (M00415)
  Fatty acid elongation in mitochondria (M00085)
